Mannan Metabolism in Rudaea cellulosilytica DSM 22992
Subsystem of EMBL GEMs Rudaea cellulosilytica DSM 22992, a genome-scale metabolic model of Rudaea cellulosilytica DSM 22992. It holds 3 reactions and 1 gene.
The model file names no subsystems; reactions are grouped by the subsystem or pathway that their identifiers have in BiGG, VMH, KEGG or MetaCyc, so a group may be only a fragment of its pathway.

1. Mannase
   H2O + Mannotetraose -> D-Mannose + Mannotriose (beta-1,4)  (cytosol)
   Genes: WP_018973865.1

2. Mannase
   H2O + Mannotriose (beta-1,4) -> D-Mannose + Mannobiose (beta-1,4)  (cytosol)
   Genes: WP_018973865.1

3. Mannase
   H2O + Mannobiose (beta-1,4) -> 2 D-Mannose  (cytosol)
   Genes: WP_018973865.1